KBase model GCF_000020785.1, a genome-scale metabolic model of Hydrogenobaculum sp. Y04AAS1: subsystems with one or two reactions
The model file names no subsystems; reactions are grouped by the subsystem or pathway that their identifiers have in BiGG, VMH, KEGG or MetaCyc, so a group may be only a fragment of its pathway.

superpathway of (Kdo)2-lipid A biosynthesis
- D-Arabinose5-phosphate <=> D-Ribulose5-phosphate in the cytosol. D-arabinose-5-phosphate aldose-ketose-isomerase (EC 5.3.1.13), encoded by HY04AAS1_RS00865.

(aminomethyl)phosphonate degradation
- H2O + PPi => 2 Phosphate + H+ in the cytosol. diphosphate phosphohydrolase (EC 3.6.1.1), encoded by HY04AAS1_RS00860.

Cysteine Metabolism
- H2S2O3 + O-Acetyl-L-serine + trdrd => Acetate + H+ + Sulfite + L-Cysteine + trdox in the cytosol. O3-acetyl-L-serine:thiosulfate 2-amino-2-carboxyethyltransferase (reducing, L-cysteine-forming) (EC 2.5.1.47, 2.5.1.49), encoded by HY04AAS1_RS01185.

Transport, Vacuolar
- H2O [cytosol] => H2O [extracellular space]. H2Ot5, no gene assigned.

Purine and Pyrimidine Biosynthesis
- S-Dihydroorotate + Menaquinone 8 => Orotate + Menaquinol 8 in the cytosol. dihydroorotic acid (menaquinone-8) (EC 1.3.3.1), encoded by HY04AAS1_RS06270 and HY04AAS1_RS07845.

Fructose and mannose metabolism
- ATP + D-fructose-1-phosphate <=> ADP + H+ + D-fructose-1,6-bisphosphate in the cytosol. ATP:D-fructose-1-phosphate 6-phosphotransferase (EC 2.7.1.56), encoded by HY04AAS1_RS00910.
- GDP + D-Mannose1-phosphate <=> Phosphate + GDP-mannose in the cytosol. GDP:D-mannose-1-phosphate guanylyltransferase (EC 2.7.7.22), encoded by HY04AAS1_RS04195.

superpathway of phospholipid biosynthesis I (bacteria)
- Glycerol-3-phosphate + strcoa => CoA + 1-octadecanoyl-sn-glycerol 3-phosphate in the cytosol. acyl-CoA:sn-glycerol-3-phosphate 1-O-acyltransferase (EC 2.3.1.15), encoded by HY04AAS1_RS01200 and HY04AAS1_RS05995.

Peptidoglycan Metabolism
- ATP + NH3 + Undecaprenyl-diphospho-N-acetylmuramoyl-(N-acetylglucosamine)-L-alanyl-D-glutamyl-L-lysyl-D-alanyl-D-alanine => ADP + Phosphate + H+ + Undecaprenyl-diphospho-N-acetylmuramoyl-(N-acetylglucosamine)-L-alanyl-D-glutaminyl-L-lysyl-D-alanyl-D-alanine in the cytosol. Undecaprenyl-diphospho-N-acetylmuramoyl-(N-acetylglucosamine)- (EC 6.3.1.2), encoded by HY04AAS1_RS00675.

Pentose and glucuronate interconversions
- UTP + Glucose-1-phosphate <=> PPi + UDP-glucose in the cytosol. UTP:alpha-D-glucose-1-phosphate uridylyltransferase (EC 2.7.7.9), encoded by HY04AAS1_RS03070.

Galactose metabolism
- ATP + D-Tagatose 6-phosphate <=> ADP + H+ + D-Tagatose 1,6-biphosphate in the cytosol. ATP:D-tagatose-6-phosphate 1-phosphotransferase (EC 2.7.1.11, 2.7.1.144, 2.7.1.56), encoded by HY04AAS1_RS00910.
- UDP-glucose <=> UDP-galactose in the cytosol. UDPglucose 4-epimerase (EC 5.1.3.2), encoded by HY04AAS1_RS01865.

Lipoic acid metabolism
- ATP + Lipoate <=> PPi + Lipoyl-AMP in the cytosol. ATP:lipoate adenylyltransferase (EC 2.7.7.63), encoded by HY04AAS1_RS08245 and HY04AAS1_RS00230 and HY04AAS1_RS07825 and HY04AAS1_RS03420.

superoxide radicals degradation
- 2 H+ + 2 O2- => O2 + H2O2 in the cytosol. Superoxide:superoxide oxidoreductase (EC 1.15.1.1), encoded by HY04AAS1_RS00390 or HY04AAS1_RS00390.

superpathway of chorismate metabolism
- H2O + GTP => Formate + H+ + 7,8-Dihydroneopterin 3'-triphosphate in the cytosol. GTP 7,8-8,9-dihydrolase (EC 3.5.4.16), encoded by HY04AAS1_RS00105.
- 1-4-Dihydroxy-2-naphthoate + Farnesylfarnesylgeraniol => CO2 + PPi + 2-Demethylmenaquinol 8 in the cytosol. 1,4-dihydroxy-2-naphthoate octaprenyltransferase (EC 2.5.1.74), no gene assigned.

Lysine degradation
- 2-Oxo-6-aminocaproate => H2O + H+ + delta1-Piperideine-2-carboxylate in the cytosol. 6-Amino-2-oxohexanoate cyclation, no gene assigned.
- L-Lysine <=> L-beta-Lysine in the cytosol. L-Lysine 2,3-aminomutase (EC 5.4.3.2), encoded by HY04AAS1_RS00510.

Citric Acid Cycle
- Fumarate + Menaquinol 8 <=> Succinate + Menaquinone 8 in the cytosol. fumarate reductase (EC 1.3.99.1), encoded by HY04AAS1_RS03185 or (HY04AAS1_RS01555 and HY04AAS1_RS03735 and HY04AAS1_RS03185).
- Fumarate + 2-Demethylmenaquinol 8 <=> Succinate + 2-Demethylmenaquinone 8 in the cytosol. fumarate reductase (EC 1.3.99.1), encoded by HY04AAS1_RS03185 or (HY04AAS1_RS01555 and HY04AAS1_RS03735 and HY04AAS1_RS03185).

Oxidoreduction of electron transfer metabolites
- NADH [cytosol] + 4.5 H+ [cytosol] + Ubiquinone-8 [cytosol] <=> NAD [cytosol] + 3.5 H+ [extracellular space] + Ubiquinol-8 [cytosol]. NADH dehydrogenase (ubiquinone-8 & 3.5 protons) (EC 1.6.5.3), encoded by HY04AAS1_RS03760 and HY04AAS1_RS03770 and HY04AAS1_RS03820 and HY04AAS1_RS03840 and HY04AAS1_RS02145 and HY04AAS1_RS03790 and HY04AAS1_RS03825 and HY04AAS1_RS03800 and HY04AAS1_RS03845 and HY04AAS1_RS03765 and HY04AAS1_RS03795 and HY04AAS1_RS03815 and HY04AAS1_RS03805 and HY04AAS1_RS03780 and HY04AAS1_RS03810 and HY04AAS1_RS01115 and HY04AAS1_RS03850 and HY04AAS1_RS03785 and HY04AAS1_RS03835 and HY04AAS1_RS03775 and HY04AAS1_RS03830.

rubber biosynthesis
- Isopentenyldiphosphate + Farnesyldiphosphate => PPi + H+ + trans,trans,cis-Geranylgeranyl diphosphate in the cytosol. Farnesyl diphosphate:Isopentenyl diphosphate farnesyl cistransferase (EC 2.5.1.-), encoded by HY04AAS1_RS06305.

Lipid A-core biosynthesis (E. coli K-12)
- 3 H+ + kdo2-lipid a + ADP-L-glycero-D-manno-heptose => ADP + heptosyl-kdo2-lipidA in the cytosol. heptosyltransferase I (LPS core synthesis) (EC 2.4.-.-), no gene assigned.
- ADP-L-glycero-D-manno-heptose + heptosyl-kdo2-lipidA <=> ADP + heptosyl-heptosyl-kdo2-lipidA in the cytosol. heptosyltransferase II (LPS core synthesis) (EC 2.-.-.-), encoded by HY04AAS1_RS03340 and HY04AAS1_RS05395.

Glutathione metabolism
- H2O + Cys-Gly <=> Glycine + L-Cysteine in the cytosol. L-cysteinylglycine dipeptidase (EC 3.4.11.1, 3.4.11.2, 3.4.11.23), encoded by HY04AAS1_RS01465 or HY04AAS1_RS02850 or HY04AAS1_RS06085.
- L-Glutamate + Cys-Gly => H2O + GSH in the cytosol. glutathione gamma-glutamylaminopeptidase (EC 2.3.2.2, 3.4.19.13), no gene assigned.

heterolactic fermentation
- NAD + 6-Phospho-D-gluconate <=> NADH + CO2 + D-Ribulose5-phosphate in the cytosol. rxn11040 (EC 1.1.1.343, 1.1.1.44), encoded by HY04AAS1_RS06460.

ATP biosynthesis
- ADP [cytosol] + Phosphate [cytosol] + 4 H+ [extracellular space] <=> H2O [cytosol] + ATP [cytosol] + 3 H+ [cytosol]. F(1)-ATPase (EC 3.6.3.14, 7.1.2.2), encoded by HY04AAS1_RS05495 and HY04AAS1_RS05125 and HY04AAS1_RS05160 and HY04AAS1_RS05120 and HY04AAS1_RS07865.

adenosylcobalamin biosynthesis II (aerobic)
- S-Adenosyl-L-methionine + UroporphyrinogenIII <=> S-Adenosyl-homocysteine + H+ + Precorrin 1 in the cytosol. S-adenosyl-L-methionine:uroporphyrinogen-III C-methyltransferase (EC 2.1.1.107), encoded by HY04AAS1_RS01740.
- S-Adenosyl-L-methionine + Precorrin 1 <=> S-Adenosyl-homocysteine + Precorrin 2 in the cytosol. S-adenosyl-L-methionine:precorrin-1 C-methyltransferase (EC 2.1.1.107), encoded by HY04AAS1_RS01740.

D-Alanine metabolism
- L-Alanine <=> D-Alanine in the cytosol. alanine racemase (EC 5.1.1.1), encoded by HY04AAS1_RS05090.
- ATP + 2 D-Alanine => ADP + Phosphate + H+ + Ala-Ala in the cytosol. D-AlanineD-Alanine ligase (ADP-forming) (EC 6.3.2.4), no gene assigned.

Butanoate metabolism
- ATP + CoA + Acetoacetate => PPi + AMP + H+ + Acetoacetyl-CoA in the cytosol. Acetoacetate:CoA ligase (AMP-forming) (EC 6.2.1.16), encoded by HY04AAS1_RS03950.

superpathway of methylglyoxal degradation
- D-Lactate + Ubiquinone-8 => Pyruvate + Ubiquinol-8 in the cytosol. D-lactate dehydrogenase (EC 1.1.-.-, 1.1.2.4, 1.1.5.-), encoded by HY04AAS1_RS04215.

aerobic respiration I (cytochrome c)
- NADH + H+ + Ubiquinone-8 => NAD + Ubiquinol-8 in the cytosol. dihydronicotinamide adenine dinucleotide-coenzyme Q reductase (EC 1.6.5.2, 1.6.5.3, 1.6.5.9), encoded by HY04AAS1_RS05480 or HY04AAS1_RS05720.
- Succinate + Ubiquinone-8 <=> Fumarate + Ubiquinol-8 in the cytosol. fumarate reductase complex (i.e. FRD, involved in anaerobic respiration, repressed in aerobic respiration) (EC 1.3.5.1, 1.3.99.1), encoded by HY04AAS1_RS03185 or (HY04AAS1_RS01555 and HY04AAS1_RS03735 and HY04AAS1_RS03185).

Carbon fixation in photosynthetic organisms
- D-fructose-6-phosphate + Glyceraldehyde3-phosphate <=> D-Xylulose5-phosphate + D-Erythrose4-phosphate in the cytosol. D-Fructose 6-phosphate:D-glyceraldehyde-3-phosphate glycolaldehyde transferase (EC 2.2.1.1), encoded by HY04AAS1_RS06605.
- Phosphate + D-fructose-6-phosphate => H2O + Acetylphosphate + D-Erythrose4-phosphate in the cytosol. D-fructose-6-phosphate D-erythrose-4-phosphate-lyase (adding phosphate; acetyl-phosphate-forming) (EC 4.1.2.22), no gene assigned.

long-chain fatty acid activation
- ATP + CoA + ocdca => PPi + AMP + H+ + strcoa in the cytosol. acyl-coenzyme A ligase (EC 6.2.1.3), encoded by HY04AAS1_RS03950.
- ATP + CoA + Myristic acid => PPi + AMP + H+ + Myristoyl-CoA in the cytosol. acyl-coenzyme A ligase (EC 6.2.1.3), encoded by HY04AAS1_RS03950.

Valine, leucine, and isoleucine metabolism
- NAD + 3-Hydroxyisobutyrate <=> NADH + H+ + 3-Oxo-2-methylpropanoate in the cytosol. 3-Hydroxy-2-methylpropanoate:NAD+ oxidoreductase (EC 1.1.1.31), encoded by HY04AAS1_RS06715.
- NAD + 2-Isopropylmalate => NADH + CO2 + 4MOP in the cytosol. 3-isopropylmalate dehydrogenase, no gene assigned.

Central Metabolism
- CO2 + H+ + Succinyl-CoA + Reducedferredoxin <=> CoA + 2-Oxoglutarate + Oxidizedferredoxin in the cytosol. 2-oxoglutarate synthase (rev) (EC 1.2.7.3), encoded by (HY04AAS1_RS00425 and HY04AAS1_RS07245) or (HY04AAS1_RS07250 and HY04AAS1_RS02705).

Carbon fixation pathways in prokaryotes
- Fumarate + FADH2 => FAD + Succinate + H+ in the cytosol. Succinate:(acceptor) oxidoreductase (EC 1.3.99.1), encoded by HY04AAS1_RS01555 and HY04AAS1_RS03735 and HY04AAS1_RS03185.

Glycerolipid metabolism
- NAD + Glycerol <=> NADH + H+ + D-Glyceraldehyde in the cytosol. Glycerol:NAD+ oxidoreductase (EC 1.1.1.-, 1.1.1.1, 1.1.1.21), encoded by HY04AAS1_RS08230.
- H2O + NAD + D-Glyceraldehyde => NADH + 2 H+ + Glycerate in the cytosol. D-Glyceraldehyde:NAD+ oxidoreductase (EC 1.2.1.3), encoded by HY04AAS1_RS02740.

Nucleotide Metabolism
- AMP + Triphosphate <=> ADP + PPi in the cytosol. adenylate kinase (Inorganic triphosphate), encoded by HY04AAS1_RS01460.

arsenic detoxification (mammals)
- Arsenite [cytosol] <=> Arsenite [extracellular space]. arsenite transporter via uniport, encoded by HY04AAS1_RS02315.

superpathway of histidine, purine, and pyrimidine biosynthesis
- S-Dihydroorotate + Ubiquinone-8 => Orotate + Ubiquinol-8 in the cytosol. (S)-dihydroorotate:quinone oxidoreductase (EC 1.3.3.1, 1.3.5.2), encoded by HY04AAS1_RS06270 and HY04AAS1_RS07845.

superpathway of purine nucleotides de novo biosynthesis II
- ATP + Formate + GAR => ADP + Phosphate + H+ + N-Formyl-GAR in the cytosol. glycinamide ribonucleotide transformylase (EC 2.1.2.-), encoded by HY04AAS1_RS00500.

pentose phosphate pathway (oxidative branch) I
- NADP + D-glucose-6-phosphate <=> NADPH + H+ + 6-phospho-D-glucono-1-5-lactone in the cytosol. D-glucose-6-phosphate:NADP+ 1-oxidoreductase (EC 1.1.1.363, 1.1.1.49), encoded by HY04AAS1_RS06465.

Fatty acid activation
- ATP + CoA + octadecenoate => PPi + AMP + Octadecenoyl-CoA in the cytosol. fatty-acid--CoA ligase (octadecenoate), encoded by HY04AAS1_RS03950.

Phenylalanine metabolism
- 2-Oxoglutarate + L-Phenylalanine <=> L-Glutamate + Phenylpyruvate in the cytosol. L-Phenylalanine:2-oxoglutarate aminotransferase (EC 2.6.1.1, 2.6.1.5, 2.6.1.57), encoded by HY04AAS1_RS05745.

Fatty Acid Metabolism
- 7 H2O + ATP + 7 NAD + 8 CoA + 6 FAD + hexadecenoate => 7 NADH + PPi + AMP + 8 Acetyl-CoA + 2 H+ + 6 FADH2 in the cytosol. Fatty acid oxidation (n-C16:1), no gene assigned.
- 2 H2O + NADP + Octadecenoyl-CoA => NADPH + O2 + 2 H+ + strcoa in the cytosol. stearoyl-CoA desaturase (n-C18:0CoA -> n-C18:1CoA), no gene assigned.

L-lysine biosynthesis I
- Pyruvate + L-Aspartate4-semialdehyde => 2 H2O + H+ + Dihydrodipicolinate in the cytosol. L-Aspartate-4-semialdehyde hydro-lyase (adding pyruvate and cyclizing) (EC 4.2.1.52), no gene assigned.

Transport, Inner Membrane
- D-Glucose [extracellular space] + Phosphoenolpyruvate [cytosol] => Pyruvate [cytosol] + D-glucose-6-phosphate [cytosol]. D-glucose transport via PEP:Pyr PTS, no gene assigned.
- Mn2+ [extracellular space] + H+ [extracellular space] => Mn2+ [cytosol] + H+ [cytosol]. manganese transport in via proton symport (EC 2.A.55.-.-), no gene assigned.

Transport, extracellular
- Ca2+ [extracellular space] + H+ [cytosol] => Ca2+ [cytosol] + H+ [extracellular space]. calcium transport in/out via proton antiporter (EC 2.A.19.-.-), no gene assigned.

L-leucine degradation I
- NAD + CoA + 4MOP => NADH + CO2 + Isovaleryl-CoA in the cytosol. 4-methyl-2-oxopentanoate:NAD+ oxidoreductase (CoA-mehtylpropanoylating) (EC 1.2.1.25), no gene assigned.

Threonine and Lysine Metabolism
- NADPH + NH3 + 2 H+ + tetrahydrodipicolinate => NADP + meso-2,6-Diaminopimelate in the cytosol. diaminopimelate dehydrogenase, no gene assigned.

L-isoleucine degradation I
- NAD + CoA + 3MOP => NADH + CO2 + 2-Methylbutyryl-CoA in the cytosol. (S)-3-methyl-2-oxopentanoate:NAD+ 2-oxidoreductase (CoA-methylbutanoylating) (EC 1.2.1.-, 1.2.1.25), no gene assigned.

Teichoic acid biosynthesis
- Isopentenyldiphosphate + all-trans-Hexaprenyl diphosphate => PPi + H+ + all-trans-Heptaprenyl diphosphate in the cytosol. trans-hexaprenyltranstransferase (EC 2.5.1.-, 2.5.1.30), no gene assigned.

Toluene degradation
- H2O + NADP + p-Hydroxybenzaldehyde => NADPH + 2 H+ + 4-Hydroxybenzoate in the cytosol. 4-Hydroxybenzaldehyde:NADP+ oxidoreductase (EC 1.2.1.7), no gene assigned.